Organism: Kluyveromyces lactis NRRL Y-1140. Proteins placed by automatic annotation (unreviewed entries).

Sub-pathway: CDP-diacylglycerol from sn-glycerol 3-phosphate
Step 3 of 3: phosphatidate cytidylyltransferase (EC 2.7.7.41). Genes: KLLA0_F24640g (Q6CIR2)
  a 1,2-diacyl-sn-glycero-3-phosphate + CTP + H(+) = a CDP-1,2-diacyl-sn-glycerol + diphosphate [RHEA:16229]

Not placed at a step:
Other members. Genes: KLLA0_C02409g (Q6CUT5)

Pathway: CDP-diacylglycerol biosynthesis (phospholipid metabolism) in Kluyveromyces lactis NRRL Y-1140.
